MapMan bin: Photosynthesis > photophosphorylation > photosystem I > PS-I complex > component PsaO
Species: Durio zibethinus
Database: MapMan bin assignment (PLAZA 5.0)
Identifier: 1.1.4.2.15
Parent bin: Photosynthesis > photophosphorylation > photosystem I > PS-I complex

Genes assigned to this bin (1):
- Duzib170G0332
